One subsystem of EMBL GEMs Hydrogenophaga intermedia S1, a genome-scale metabolic model of Hydrogenophaga intermedia S1: 6 reactions and 6 genes.
The model file names no subsystems; reactions are grouped by the subsystem or pathway that their identifiers have in BiGG, VMH, KEGG or MetaCyc, so a group may be only a fragment of its pathway.

reaction | equation | compartment | EC | gene rule | PMID
Glycerol-3-phosphate dehydrogenase (FAD) | FAD + Glycerol 3-phosphate -> Dihydroxyacetone phosphate + FADH2 | cytosol | 1.1.99.5 | WP_009514938.1 | -
Gamma-hydroxybutyrate dehydrogenase (NADPH) | H+ + NADPH + Succinic semialdehyde <-> Gamma-hydroxybutyrate + NADP+ | cytosol | 1.1.1.-, 1.1.1. | WP_009520381.1 | -
3-oxoacid CoA-transferase (Succinyl-CoA: 4-hydroxybutanoate) | Gamma-hydroxybutyrate + Succinyl-CoA <-> Succinate + 4-Hydroxybutanoyl-CoA | cytosol | - | - | -
Inositol 2-dehydrogenase | Myo-Inositol + NAD+ -> H+ + NADH + 2-Inosose | cytosol | 1.1.1.18 | WP_009518139.1 | -
3-oxoacid CoA-transferase (Succinyl-CoA: acetoacetate) | Acetoacetate + Succinyl-CoA -> Acetoacetyl-CoA + Succinate | cytosol | 2.8.3.5 | WP_009518918.1 or WP_009518919.1 or (WP_009518918.1 and WP_009518919.1) | -
Vinylacetyl-CoA Delta-isomerase | Vinylacetyl-CoA <-> Crotonoyl-CoA | cytosol | 5.3.3.3 | WP_009517590.1 | -

Subsystem: Central Metabolism